AMP biosynthesis via salvage pathway in Ligilactobacillus aviarius

Class: Purine metabolism. Proteins placed by automatic annotation (unreviewed entries).

Sub-pathway: AMP from ADP
Step 1 of 1: adenylate kinase (EC 2.7.4.3). Genes: adk (LAV01_03050, A0A510WQH6)
  AMP + ATP = 2 ADP [RHEA:12973]

Sub-pathway: AMP from adenine
Step 1 of 1: adenine phosphoribosyltransferase (EC 2.4.2.7). Genes: apt (LAV01_00700, A0A179CBZ1)
  AMP + diphosphate = 5-phospho-alpha-D-ribose 1-diphosphate + adenine [RHEA:16609]
